Organism: Heliophilum fasciatum. Proteins placed by automatic annotation (unreviewed entries).

Sub-pathway: cob(II)yrinate a,c-diamide from sirohydrochlorin (anaerobic route)
Step 6 of 10: cobalt-precorrin-5B (C(1))-methyltransferase (EC 2.1.1.195). Genes: cbiD (EDD73_11828, A0A4R2RWH9)
  Co-precorrin-5B + S-adenosyl-L-methionine = Co-precorrin-6A + S-adenosyl-L-homocysteine [RHEA:26285]
Step 10 of 10: cobyrinate a,c-diamide synthase (glutamine-hydrolyzing) (EC 6.3.5.11). Genes: cbiA (EDD73_11839, A0A4V2SWU5)
  cob(II)yrinate + 2 L-glutamine + 2 ATP + 2 H2O = cob(II)yrinate a,c diamide + 2 L-glutamate + 2 ADP + 2 phosphate + 2 H(+) [RHEA:26289]

Sub-pathway: adenosylcobalamin from cob(II)yrinate a,c-diamide
Step 5 of 7: adenosylcobinamide-phosphate guanylyltransferase (EC 2.7.7.62); adenosylcobinamide kinase (EC 2.7.1.156). Genes: EDD73_11836 (A0A4R2RK72)
  adenosylcob(III)inamide phosphate + GTP + H(+) = adenosylcob(III)inamide-GDP + diphosphate [RHEA:22712]
  adenosylcob(III)inamide + GTP = adenosylcob(III)inamide phosphate + GDP + H(+) [RHEA:15765]
  adenosylcob(III)inamide + ATP = adenosylcob(III)inamide phosphate + ADP + H(+) [RHEA:15769]
Step 7 of 7: adenosylcobinamide-GDP ribazoletransferase (EC 2.7.8.26). Genes: cobS (EDD73_11841, A0A4R2RKY0)
  alpha-ribazole 5'-phosphate + adenosylcob(III)inamide-GDP = adenosylcob(III)alamin 5'-phosphate + GMP + H(+) [RHEA:23560]
  alpha-ribazole + adenosylcob(III)inamide-GDP = adenosylcob(III)alamin + GMP + H(+) [RHEA:16049]

Not placed at a step:
Other members. Genes: EDD73_11833 (A0A4R2RI94), cbiN (EDD73_11429, A0A4R2RJ78), cobQ (EDD73_11837, A0A4R2RKN8), cbiM (EDD73_11430, A0A4R2RL81), EDD73_11832 (A0A4R2RLI8), EDD73_11462 (A0A4R2RLS3), EDD73_11830 (A0A4R2RMI2), EDD73_11834 (A0A4R2RU92), cobD (EDD73_11838, A0A4R2RWJ0), EDD73_11829 (A0A4V2SWS2)

Pathway: adenosylcobalamin biosynthesis (cofactor biosynthesis) in Heliophilum fasciatum.
